Purine synthesis in Bacillus endophyticus 2102
Subsystem of AGORA2 Bacillus endophyticus 2102, a genome-scale metabolic model of Bacillus endophyticus 2102, version 2.01. It holds 12 reactions and 15 genes.

1. adenylsuccinate lyase (ADSL1r), EC 4.3.2.2
   N6-(1,2-Dicarboxyethyl)-AMP <-> AMP + Fumarate  (cytosol)
   Genes: 1196029.3.peg.4689
   Rhea 16856; KEGG R01083; MetaNetX MNXR95493

2. adenylosuccinate lyase (ADSL2r), EC 4.3.2.2
   (S)-2-[5-Amino-1-(5-phospho-D-ribosyl)imidazole-4-carboxamido]succinate <-> 5-Amino-1-(5-Phospho-D-ribosyl)imidazole-4-carboxamide + Fumarate  (cytosol)
   Genes: 1196029.3.peg.4689
   MetaNetX MNXR95494

3. Phosphoribosylaminoimidazolecarboxamide Formyltransferase (AICART), EC 2.1.2.3
   10-Formyltetrahydrofolate + 5-Amino-1-(5-Phospho-D-ribosyl)imidazole-4-carboxamide <-> 5-Formamido-1-(5-phospho-D-ribosyl)imidazole-4-carboxamide + 5,6,7,8-Tetrahydrofolate  (cytosol)
   Genes: 1196029.3.2231_12.peg or 1196029.3.4697_12.peg
   Rhea 22195; KEGG R04560; MetaNetX MNXR95639

4. IMP Cyclohydrolase (IMPC), EC 2.1.2.3, 3.5.4.10
   H2O + IMP <-> 5-Formamido-1-(5-phospho-D-ribosyl)imidazole-4-carboxamide  (cytosol)
   Genes: 1196029.3.2231_12.peg or 1196029.3.4697_12.peg
   Rhea 18448; KEGG R01127; MetaNetX MNXR100783

5. Glutamine Phosphoribosyldiphosphate Amidotransferase (GLUPRT), EC 2.4.2.14
   L-glutamine + H2O + 5-Phospho-alpha-D-ribose 1-diphosphate -> L-glutamate + Diphosphate + 5-Phospho-beta-D-ribosylamine  (cytosol)
   Genes: 1196029.3.4694.peg
   Rhea 14908; KEGG R01072; MetaNetX MNXR100287

6. phosphoribosylglycinamide synthetase (PRAGS), EC 6.3.4.13
   ATP + Glycine + 5-Phospho-beta-D-ribosylamine -> ADP + N1-(5-Phospho-D-ribosyl)glycinamide + H+ + phosphate  (cytosol)
   Genes: 1196029.3.4698.peg
   MetaNetX MNXR69784

7. phosphoribosylglycinamide formyltransferase, irreversible (GARFTi), EC 2.1.2.2
   10-Formyltetrahydrofolate + N1-(5-Phospho-D-ribosyl)glycinamide -> N2-Formyl-N1-(5-phospho-D-ribosyl)glycinamide + H+ + 5,6,7,8-Tetrahydrofolate  (cytosol)
   Genes: 1196029.3.4696_3.peg or 1196029.3.4954_4.peg
   MetaNetX MNXR2551

8. Phosphoribosylformylglycinamidine Synthase (PRFGS), EC 6.3.5.3
   ATP + N2-Formyl-N1-(5-phospho-D-ribosyl)glycinamide + L-glutamine + H2O -> ADP + 2-(Formamido)-N1-(5-phospho-D-ribosyl)acetamidine + L-glutamate + H+ + phosphate  (cytosol)
   Genes: 1196029.3.4691_7.peg or 1196029.3.4692_6.peg or 1196029.3.4693_5.peg
   MetaNetX MNXR103165

9. phosphoribosylaminoimidazole synthase (PRAIS), EC 6.3.3.1
   ATP + 2-(Formamido)-N1-(5-phospho-D-ribosyl)acetamidine -> ADP + 5-amino-1-(5-phospho-D-ribosyl)imidazole + 2 H+ + phosphate  (cytosol)
   Genes: 1196029.3.4695_8.peg
   MetaNetX MNXR103157

10. Phosphoribosylaminoimidazole carboxylase (AIRC4), EC 4.1.1.21
   5-amino-1-(5-phospho-D-ribosyl)imidazole + ATP + Bicarbonate -> 5-amino-1-(5-phospho-D-ribosyl)imidazole-4-carboxylate + ADP + H+ + phosphate  (cytosol)
   Genes: 1196029.3.4687_22.peg or 1196029.3.4688_9.peg
   MetaNetX MNXR79878

11. phosphoribosylaminoimidazolesuccinocarboxamide synthase (PRASCSi), EC 6.3.2.6
   5-amino-1-(5-phospho-D-ribosyl)imidazole-4-carboxylate + L-aspartate + ATP -> (S)-2-[5-Amino-1-(5-phospho-D-ribosyl)imidazole-4-carboxamido]succinate + ADP + H+ + phosphate  (cytosol)
   Genes: 1196029.3.4690_10.peg
   MetaNetX MNXR103158

12. GAR transformylase-T (GART), EC 2.1.2.-
   ATP + Formate + N1-(5-Phospho-D-ribosyl)glycinamide -> ADP + N2-Formyl-N1-(5-phospho-D-ribosyl)glycinamide + H+ + phosphate  (cytosol)
   Genes: g.25385.CDS.4708
   MetaNetX MNXR2552

Genes: 1196029.3.peg.4689, 1196029.3.2231_12.peg, 1196029.3.4697_12.peg, 1196029.3.4687_22.peg, 1196029.3.4688_9.peg, 1196029.3.4696_3.peg, 1196029.3.4954_4.peg, g.25385.CDS.4708, 1196029.3.4694.peg, 1196029.3.4698.peg, 1196029.3.4695_8.peg, 1196029.3.4690_10.peg, 1196029.3.4691_7.peg, 1196029.3.4692_6.peg, 1196029.3.4693_5.peg